L-proline degradation into L-glutamate in Malassezia globosa CBS 7966

Class: Amino-acid degradation. Proteins placed by automatic annotation (unreviewed entries).

Sub-pathway: L-glutamate from L-proline
Step 2 of 2: L-glutamate gamma-semialdehyde dehydrogenase (EC 1.2.1.88). Genes: MGL_2090 (A8Q0W2)
  L-glutamate 5-semialdehyde + NAD(+) + H2O = L-glutamate + NADH + 2 H(+) [RHEA:30235]
